Methionine Metabolism in Tetragenococcus halophilus NBRC 12172
Subsystem of EMBL GEMs Tetragenococcus halophilus NBRC 12172, a genome-scale metabolic model of Tetragenococcus halophilus NBRC 12172. It holds 20 reactions and 8 genes.
The model file names no subsystems; reactions are grouped by the subsystem or pathway that their identifiers have in BiGG, VMH, KEGG or MetaCyc, so a group may be only a fragment of its pathway.

- S-Adenosyl-L-homocysteine + H2O → Adenine + S-Ribosyl-L-homocysteine in the cytosol. S-adenosylhomocysteine nucleosidase (EC 3.2.2.9), encoded by WP_014125505.1.
- S-Ribosyl-L-homocysteine → 4,5-dihydroxy-2,3-pentanedione + L-Homocysteine in the cytosol. S-ribosylhomocysteine cleavage enzyme (EC 4.4.1.21), encoded by AC806_RS00440.
- 4,5-dihydroxy-2,3-pentanedione → (2R,4S)-2-methyl-2,4-dihydroxydihydrofuran-3-one in the cytosol. 4,5-dihydroxy-2,3-pentanedione cyclization (spontaneous), spontaneous (no gene).
- H2O + (2R,4S)-2-methyl-2,4-dihydroxydihydrofuran-3-one → (2R,4S)-2-methyl-2,3,3,4-tetrahydroxytetrahydrofuran in the cytosol. (2R,4S)-2-methyl-2,3,3,4-tetrahydroxytetrahydrofuran synthesis (spontaneous), spontaneous (no gene).
- 5-Methyltetrahydrofolate + L-Homocysteine → H+ + L-Methionine + 5,6,7,8-Tetrahydrofolate in the cytosol. Methionine synthase (EC 2.1.1.13), encoded by WP_014123483.1 or AC806_RS03555.
- ATP + H2O + L-Methionine → S-Adenosyl-L-methionine + Phosphate + Diphosphate in the cytosol. Methionine adenosyltransferase (EC 2.5.1.6), encoded by WP_014125788.1.
- Hydrogen peroxide + L-Methionine → H2O + L-Methionine Sulfoxide in the cytosol. Methionine oxidation (spontaneous), spontaneous (no gene).
- L-Methionine Sulfoxide + Reduced thioredoxin → H2O + L-Methionine + Oxidized thioredoxin in the cytosol. L-methionine-S-oxide reductase (EC 1.8.4.14), encoded by msrB.
- Hydrogen peroxide + L-Methionine → H2O + L-methionine-R-sulfoxide in the cytosol. Methionine oxidation 2 (spontaneous), spontaneous (no gene).
- L-methionine-R-sulfoxide + Reduced thioredoxin → H2O + L-Methionine + Oxidized thioredoxin in the cytosol. L-methionine-R-sulfoxide reductase (EC 1.8.4.14), encoded by msrB.
- 5-Methyltetrahydrofolate + L-Homocysteine → L-Methionine + 5,6,7,8-Tetrahydrofolate in the cytosol. METS (EC 2.1.1.13), encoded by AC806_RS03555.
- Acetyl-CoA + L-Homoserine ⇌ CoA + O Acetyl L homoserine in the cytosol. Homoserine O trans acetylase (EC 2.3.1.31), no gene assigned.
- Hydrogen sulfide + O Acetyl L homoserine → Acetate + H+ + L-Homocysteine in the cytosol. O acetylhomoserine  thiol  lyase (EC 2.5.1.49), encoded by WP_014123991.1.
- L-Cysteine + O Acetyl L homoserine → Acetate + L-Cystathionine + H+ in the cytosol. Metb1 (EC 2.5.1.48), encoded by WP_014123991.1.
- L-Cystathionine + H2O → 2-Oxobutanoate + L-Cysteine + Ammonium in the cytosol. Cystathionine g lyase (EC 4.4.1.1), encoded by WP_014123991.1.
- L-Cysteine + O-Succinyl-L-homoserine → L-Cystathionine + H+ + Succinate in the cytosol. O-succinylhomoserine lyase (L-cysteine) (EC 2.5.1.48), encoded by WP_014123991.1.
- L-Cystathionine + H2O → L-Homocysteine + Ammonium + Pyruvate in the cytosol. Cystathionine b-lyase (EC 4.4.1.8), encoded by WP_014125421.1.
- L-Homoserine + Succinyl-CoA → CoA + O-Succinyl-L-homoserine in the cytosol. Homoserine O-succinyltransferase (EC 2.3.1.46), no gene assigned.
- Hydrogen sulfide + O-Succinyl-L-homoserine → H+ + L-Homocysteine + Succinate in the cytosol. O-succinylhomoserine lyase (H2S) (EC 2.5.1.48), encoded by WP_014123991.1.
- H2O + O-Succinyl-L-homoserine → 2-Oxobutanoate + H+ + Ammonium + Succinate in the cytosol. O succinylhomoserine lyase  elimination   reversible (EC 4.2.99.9), encoded by WP_014123991.1.